MapMan bin: Enzyme classification > EC_1 oxidoreductases > EC_1.13 oxidoreductase acting on single donor with incorporation of molecular oxygen (oxygenase)
Species: Brassica napus
Database: MapMan bin assignment (PLAZA 5.0)
Identifier: 50.1.12
Parent bin: Enzyme classification > EC_1 oxidoreductases

Genes assigned to this bin (11):
C06p38060, C05p41000, C03p81810, C06p38030, A05p26400, A01p27240, A01p32700, C08p16760, C01p41900, A05p26390, C01p35040
